One subsystem of Gut microbiome atlas model msp_1020, a genome-scale metabolic model of unclassified Lachnospiraceae (metagenomic species pangenome msp_1020): 5 reactions.
The model file names no subsystems; reactions are grouped by the subsystem or pathway that their identifiers have in BiGG, VMH, KEGG or MetaCyc, so a group may be only a fragment of its pathway.

1. Isocitrate:NADP+ oxidoreductase (decarboxylating), EC 1.1.1.42
   NADP + Isocitrate => NADPH + CO2 + 2-Oxoglutarate  (cytosol)

2. glutathione hydralase (periplasmic), EC 2.3.2.2, 3.4.11.4
   H2O + GSH <=> L-Glutamate + Cys-Gly  (cytosol)

3. membrane alanyl aminopeptidase, EC 3.4.11.2, 3.4.11.1, 3.4.11.23, 3.4.13.3
   H2O + Cys-Gly <=> Glycine + L-Cysteine  (cytosol)

4. 2'-deoxyribonucleoside-diphosphate:tryparedoxin-disulfide, EC 1.17.4.1
   H2O + 2'-Deoxyribonucleoside diphosphate + Tryparedoxin disulfide => 2 H+ + Ribonucleoside diphosphate + Tryparedoxin  (cytosol)

5. 2'-deoxyribonucleoside-diphosphate:trypanothione-disulfide, EC 1.17.4.1
   TSH + Ribonucleoside diphosphate => H2O + TSST + 2'-Deoxyribonucleoside diphosphate  (cytosol)

Subsystem: Glutathione metabolism